Organism: Gallaecimonas pentaromativorans. Proteins placed by automatic annotation (unreviewed entries).

Sub-pathway: D-ribose 5-phosphate from D-ribulose 5-phosphate (non-oxidative stage)
Step 1 of 1: ribose-5-phosphate isomerase (EC 5.3.1.6). Genes: rpiA (EDC28_110151, A0A3N1PD79)
  aldehydo-D-ribose 5-phosphate = D-ribulose 5-phosphate [RHEA:14657]

Sub-pathway: D-glyceraldehyde 3-phosphate and beta-D-fructose 6-phosphate from D-ribose 5-phosphate and D-xylulose 5-phosphate (non-oxidative stage)
Step 2 of 3: transaldolase (EC 2.2.1.2). Genes: tal (EDC28_103288, A0A3N1PJ82)
  D-sedoheptulose 7-phosphate + D-glyceraldehyde 3-phosphate = D-erythrose 4-phosphate + beta-D-fructose 6-phosphate [RHEA:17053]

Sub-pathway: D-ribulose 5-phosphate from D-glucose 6-phosphate (oxidative stage)
Step 1 of 3: glucose-6-phosphate dehydrogenase (NADP(+)) (EC 1.1.1.49); glucose-6-phosphate dehydrogenase [NAD(P)(+)] (EC 1.1.1.363). Genes: zwf (EDC28_10422, A0A3N1P5Q7)
  D-glucose 6-phosphate + NADP(+) = 6-phospho-D-glucono-1,5-lactone + NADPH + H(+) [RHEA:15841]
Step 2 of 3: 6-phosphogluconolactonase (EC 3.1.1.31). Genes: pgl (EDC28_10423, A0A3N1PFD4)
  6-phospho-D-glucono-1,5-lactone + H2O = 6-phospho-D-gluconate + H(+) [RHEA:12556]
Step 3 of 3: phosphogluconate dehydrogenase (NADP(+)-dependent, decarboxylating) (EC 1.1.1.44). Genes: EDC28_106102 (A0A3N1P8I3)
  6-phospho-D-gluconate + NADP(+) = D-ribulose 5-phosphate + CO2 + NADPH [RHEA:10116]

Pathway: pentose phosphate pathway (carbohydrate degradation) in Gallaecimonas pentaromativorans.
